Pathway: Monobactam biosynthesis - Faucicola osloensis
KEGG pathway mos00261
Organism: Faucicola osloensis (Prokaryotes > Bacteria > other Gammaproteobacteria > Faucicola)
Genes are placed on KEGG's reference pathway by orthology. The organism may not use every step.
Class: Metabolism > Biosynthesis of other secondary metabolites

[Reactions]
  L-Aspartate => 4-Phospho-L-aspartate. ATP + L-Aspartate <=> ADP + 4-Phospho-L-aspartate (R00480, EC 2.7.2.4). Catalysed by aspartate kinase: AXE82_02575.
  Sulfate => Adenylyl sulfate. ATP + Sulfate <=> Diphosphate + Adenylyl sulfate (R00529, EC 2.7.7.4). Catalysed by sulfate adenylyltransferase: sat (AXE82_01665).
  Pyruvate + L-Aspartate 4-semialdehyde => (2S,4S)-4-Hydroxy-2,3,4,5-tetrahydrodipicolinate. L-Aspartate 4-semialdehyde + Pyruvate <=> (2S,4S)-4-Hydroxy-2,3,4,5-tetrahydrodipicolinate + H2O (R10147, EC 4.3.3.7). Catalysed by 4-hydroxy-tetrahydrodipicolinate synthase: AXE82_08650.
  (2S,4S)-4-Hydroxy-2,3,4,5-tetrahydrodipicolinate => 2,3,4,5-Tetrahydrodipicolinate. 2,3,4,5-Tetrahydrodipicolinate + NAD+ + H2O <=> (2S,4S)-4-Hydroxy-2,3,4,5-tetrahydrodipicolinate + NADH + H+ (R04198, EC 1.17.1.8). Catalysed by 4-hydroxy-tetrahydrodipicolinate reductase: AXE82_07360.
  (2S,4S)-4-Hydroxy-2,3,4,5-tetrahydrodipicolinate => 2,3,4,5-Tetrahydrodipicolinate. 2,3,4,5-Tetrahydrodipicolinate + NADP+ + H2O <=> (2S,4S)-4-Hydroxy-2,3,4,5-tetrahydrodipicolinate + NADPH + H+ (R04199, EC 1.17.1.8). Catalysed by 4-hydroxy-tetrahydrodipicolinate reductase: AXE82_07360.

[Other genes on the map]
  AXE82_10060: aspartate-semialdehyde dehydrogenase [K00133; EC 1.2.1.11]
